L-histidine biosynthesis in Propionispora hippei DSM 15287

Class: Amino-acid biosynthesis. Proteins placed by automatic annotation (unreviewed entries).

Sub-pathway: L-histidine from 5-phospho-alpha-D-ribose 1-diphosphate
Step 1 of 9: ATP phosphoribosyltransferase (EC 2.4.2.17). Genes: hisG (SAMN02745170_00651, A0A1M6C7P5)
  1-(5-phospho-beta-D-ribosyl)-ATP + diphosphate = 5-phospho-alpha-D-ribose 1-diphosphate + ATP [RHEA:18473]
Step 3 of 9: phosphoribosyl-AMP cyclohydrolase (EC 3.5.4.19); phosphoribosyl-ATP diphosphatase (EC 3.6.1.31). Genes: hisI (SAMN02745170_00657, A0A1M6C8Y2)
  1-(5-phospho-beta-D-ribosyl)-5'-AMP + H2O = 1-(5-phospho-beta-D-ribosyl)-5-[(5-phospho-beta-D-ribosylamino)methylideneamino]imidazole-4-carboxamide [RHEA:20049]
  1-(5-phospho-beta-D-ribosyl)-ATP + H2O = 1-(5-phospho-beta-D-ribosyl)-5'-AMP + diphosphate + H(+) [RHEA:22828]
Step 4 of 9: 1-(5-phosphoribosyl)-5-[(5-phosphoribosylamino)methylideneamino]imidazole-4-carboxamide isomerase (EC 5.3.1.16). Genes: hisA (SAMN02745170_00655, A0A1M6C8S1)
  1-(5-phospho-beta-D-ribosyl)-5-[(5-phospho-beta-D-ribosylamino)methylideneamino]imidazole-4-carboxamide = 5-[(5-phospho-1-deoxy-D-ribulos-1-ylimino)methylamino]-1-(5-phospho-beta-D-ribosyl)imidazole-4-carboxamide [RHEA:15469]
Step 5 of 9: imidazole glycerol-phosphate synthase (EC 4.3.2.10). Genes: hisF (SAMN02745170_00656, A0A1M6C841)
  5-[(5-phospho-1-deoxy-D-ribulos-1-ylimino)methylamino]-1-(5-phospho-beta-D-ribosyl)imidazole-4-carboxamide + L-glutamine = D-erythro-1-(imidazol-4-yl)glycerol 3-phosphate + 5-amino-1-(5-phospho-beta-D-ribosyl)imidazole-4-carboxamide + L-glutamate + H(+) [RHEA:24793]
Step 5 of 9: imidazole glycerol-phosphate synthase (EC 4.3.2.10); glutaminase (EC 3.5.1.2). Genes: hisH (SAMN02745170_00654, A0A1M6C7V0)
  5-[(5-phospho-1-deoxy-D-ribulos-1-ylimino)methylamino]-1-(5-phospho-beta-D-ribosyl)imidazole-4-carboxamide + L-glutamine = D-erythro-1-(imidazol-4-yl)glycerol 3-phosphate + 5-amino-1-(5-phospho-beta-D-ribosyl)imidazole-4-carboxamide + L-glutamate + H(+) [RHEA:24793]
  L-glutamine + H2O = L-glutamate + NH4(+) [RHEA:15889]
Step 6 of 9: imidazoleglycerol-phosphate dehydratase (EC 4.2.1.19). Genes: hisB (SAMN02745170_00653, A0A1M6C7W0)
  D-erythro-1-(imidazol-4-yl)glycerol 3-phosphate = 3-(imidazol-4-yl)-2-oxopropyl phosphate + H2O [RHEA:11040]
Step 7 of 9: histidinol-phosphate transaminase (EC 2.6.1.9). Genes: hisC (SAMN02745170_03101, A0A1M6LE24)
  L-histidinol phosphate + 2-oxoglutarate = 3-(imidazol-4-yl)-2-oxopropyl phosphate + L-glutamate [RHEA:23744]
Step 8 of 9: histidinol-phosphatase (EC 3.1.3.15). Genes: SAMN02745170_03502 (A0A1M6MPL7), SAMN02745170_03534 (A0A1M6MST8)
  L-histidinol phosphate + H2O = L-histidinol + phosphate [RHEA:14465]
Step 9 of 9: histidinol dehydrogenase (EC 1.1.1.23). Genes: hisD (SAMN02745170_00652, A0A1M6C8C2)
  L-histidinol + 2 NAD(+) + H2O = L-histidine + 2 NADH + 3 H(+) [RHEA:20641]

Not placed at a step:
Other members. Genes: hisZ (SAMN02745170_00648, A0A1M6C7C9)
